Pathway: Phenazine biosynthesis - Neobacillus drentensis
KEGG pathway ndt00405
Organism: Neobacillus drentensis (Prokaryotes > Bacteria > Bacilli > Neobacillus)
Genes are placed on KEGG's reference pathway by orthology. The organism may not use every step.
Class: Metabolism > Biosynthesis of other secondary metabolites

## Reactions
  5-Methylphenazine-1-carboxylate => Pyocyanine. 5-Methylphenazine-1-carboxylate + NADH + Oxygen <=> Pyocyanine + NAD+ + CO2 + H2O (R11346, EC 1.14.13.218). Catalysed by 5-methylphenazine-1-carboxylate 1-monooxygenase: L1999_16820.
  Chorismate => Anthranilate. Chorismate + L-Glutamine <=> Anthranilate + Pyruvate + L-Glutamate (R00986, EC 4.1.3.27). Catalysed by anthranilate synthase component I: trpE (L1999_19475); anthranilate synthase component II: L1999_19470.
  Phenazine-1-carboxylate => 1-Hydroxyphenazine. Phenazine-1-carboxylate + NADH + Oxygen + H+ <=> 1-Hydroxyphenazine + NAD+ + CO2 + H2O (R11578, EC 1.14.13.218). Catalysed by 5-methylphenazine-1-carboxylate 1-monooxygenase: L1999_16820.
